Clusters of the STRING functional association network
Organism: Roseomonas mucosa

Mixed, incl. Asp/Glu/hydantoin racemase, and Amidase, carbamoylase-type: PuuE (Chitin deacetylase); ONH84676.1 (Allantoinase); ONH84685.1 (Polysaccharide deacetylase); ONH84499.1 (Zn-dependent hydrolase); ONH84376.1 (Allantoate amidohydrolase and N-carbamoyl-L-amino acid amidohydrolase ); UraH (Hydroxyisourate hydrolase); ONH83994.1 (Zn-dependent hydrolase); ONH84015.1 (Hydantoin racemase); ONH83878.1 (Zn-dependent hydrolase); ONH82469.1 (Hypothetical protein); HydA (Dihydropyrimidinase); ONH81837.1 (Polysaccharide deacetylase); APZ41_019340 (DEAD/DEAH box helicase); ONH81415.1 (ABC transporter substrate-binding protein); ONH81410.1 (Ethylammeline chlorohydrolase); ONH81411.1 (Asp/Glu racemase); ONH81099.1 (N-carbamoyl-D-amino-acid hydrolase)
Asp/Glu/hydantoin racemase, and NodB homology domain: ONH84676.1 (Allantoinase); ONH84685.1 (Polysaccharide deacetylase); ONH84015.1 (Hydantoin racemase); ONH82469.1 (Hypothetical protein); ONH81837.1 (Polysaccharide deacetylase); APZ41_019340 (DEAD/DEAH box helicase); ONH81415.1 (ABC transporter substrate-binding protein); ONH81410.1 (Ethylammeline chlorohydrolase); ONH81411.1 (Asp/Glu racemase); ONH81099.1 (N-carbamoyl-D-amino-acid hydrolase)
Asp/Glu/hydantoin racemase, and Carbon-nitrogen hydrolase: ONH84676.1 (Allantoinase); ONH84015.1 (Hydantoin racemase); ONH82469.1 (Hypothetical protein); APZ41_019340 (DEAD/DEAH box helicase); ONH81099.1 (N-carbamoyl-D-amino-acid hydrolase)
Lipopolysaccharide biosynthesis, and Permease LptG/LptF-related: ONH84751.1 (Acylates the intermediate (KDO)2-lipid IVA to form (KDO)2-(lauroyl)-li); lpxD (UDP-3-O-(3-hydroxymyristoyl)glucosamine N-acyltransferase); fabZ_2 (3-hydroxyacyl-[acyl-carrier-protein] dehydratase FabZ); lpxA (acyl-[acyl-carrier-protein]--UDP-N- acetylglucosamine O-acyltransferas); ONH84519.1 (UDP-2,3-diacylglucosamine pyrophosphatase); gmhA_2 (Phosphoheptose isomerase); ONH84486.1 (Hypothetical protein); ONH84487.1 (Hypothetical protein); lptD (Organic solvent tolerance protein); LptG (LPS export ABC transporter permease LptG); LptF (LPS export ABC transporter permease LptF); ONH83277.1 (D-arabinose 5-phosphate); LptC (LPS export ABC transporter periplasmic protein LptC); ONH83244.1 (Hypothetical protein); lptB_5 (LPS export ABC transporter ATP-binding protein); RpoN (RNA polymerase sigma-54 factor); lpxB (lipid-A-disaccharide synthase); kdsA (3-deoxy-8-phosphooctulonate synthase); hldE (Bifunctional heptose 7-phosphate kinase/heptose 1-phosphate adenyltran); ONH82255.1 (Phosphoheptose isomerase); ONH82047.1 (Hypothetical protein); waaA (3-deoxy-D-manno-octulosonic acid transferase); lpxK (Tetraacyldisaccharide 4'-kinase); kdsB (3-deoxy-manno-octulosonate cytidylyltransferase); lpxC (UDP-3-O-[3-hydroxymyristoyl] N-acetylglucosamine deacetylase)
Amidase, carbamoylase-type, and NodB homology domain: PuuE (Chitin deacetylase); ONH84499.1 (Zn-dependent hydrolase); ONH84376.1 (Allantoate amidohydrolase and N-carbamoyl-L-amino acid amidohydrolase ); UraH (Hydroxyisourate hydrolase); ONH83994.1 (Zn-dependent hydrolase); ONH83878.1 (Zn-dependent hydrolase); HydA (Dihydropyrimidinase)
Lipopolysaccharide biosynthesis: ONH84751.1 (Acylates the intermediate (KDO)2-lipid IVA to form (KDO)2-(lauroyl)-li); lpxD (UDP-3-O-(3-hydroxymyristoyl)glucosamine N-acyltransferase); fabZ_2 (3-hydroxyacyl-[acyl-carrier-protein] dehydratase FabZ); lpxA (acyl-[acyl-carrier-protein]--UDP-N- acetylglucosamine O-acyltransferas); ONH84519.1 (UDP-2,3-diacylglucosamine pyrophosphatase); ONH83277.1 (D-arabinose 5-phosphate); lpxB (lipid-A-disaccharide synthase); kdsA (3-deoxy-8-phosphooctulonate synthase); ONH82047.1 (Hypothetical protein); waaA (3-deoxy-D-manno-octulosonic acid transferase); lpxK (Tetraacyldisaccharide 4'-kinase); kdsB (3-deoxy-manno-octulosonate cytidylyltransferase); lpxC (UDP-3-O-[3-hydroxymyristoyl] N-acetylglucosamine deacetylase)
Lipopolysaccharide biosynthesis, and Lipopolysaccharide biosynthesis: ONH84751.1 (Acylates the intermediate (KDO)2-lipid IVA to form (KDO)2-(lauroyl)-li); ONH83277.1 (D-arabinose 5-phosphate); kdsA (3-deoxy-8-phosphooctulonate synthase); ONH82047.1 (Hypothetical protein); waaA (3-deoxy-D-manno-octulosonic acid transferase); lpxK (Tetraacyldisaccharide 4'-kinase); kdsB (3-deoxy-manno-octulosonate cytidylyltransferase)
Mixed, incl. Histidine catabolic process, and Glycine betaine transport: ONH85011.1 (Peptidase M38); ONH84970.1 (Peptidase M38); ONH84971.1 (X-Pro dipeptidase); ONH84741.1 (ABC transporter substrate-binding protein); ONH84742.1 (ABC transporter permease); ONH84743.1 (ABC transporter); ONH84744.1 (ABC transporter permease); ONH84745.1 (Hypothetical protein); HutH (Histidine ammonia-lyase); hutU (Urocanate hydratase); opuAC (Glycine/betaine ABC transporter substrate-binding protein); proW (Glycine/betaine ABC transporter); ProV (Glycine betaine/L-proline ABC transporter ATP-binding protein); hutI (Imidazolonepropionase); ONH82549.1 (Formimidoylglutamate deiminase); ONH82243.1 (N-formylglutamate amidohydrolase)
Histidine catabolic process: ONH85011.1 (Peptidase M38); HutH (Histidine ammonia-lyase); hutU (Urocanate hydratase); hutI (Imidazolonepropionase); ONH82549.1 (Formimidoylglutamate deiminase); ONH82243.1 (N-formylglutamate amidohydrolase)
Mixed, incl. Glycine betaine transport, and Carnitine transmembrane transporter activity: ONH84741.1 (ABC transporter substrate-binding protein); ONH84742.1 (ABC transporter permease); ONH84743.1 (ABC transporter); ONH84744.1 (ABC transporter permease); ONH84745.1 (Hypothetical protein)
Mixed, incl. Peptidase complex, and ArgE/DapE/ACY1/CPG2/YscS, conserved site: ONH84544.1 (Hypothetical protein); ONH84545.1 (Class II glutamine amidotransferase); ONH84176.1 (Hypothetical protein); ONH83956.1 (Hypothetical protein); argE (Hypothetical protein); ONH83958.1 (Hypothetical protein)
Organic phosphonate metabolic process, and Organic phosphonate transport: phnC (Phosphonate ABC transporter ATP-binding protein); phnD (Phosphonate ABC transporter substrate-binding protein); PhnE (Phosphonate ABC transporter, permease protein PhnE); PhnE-2 (Phosphonate ABC transporter, permease protein PhnE); yurK (Phosphonate metabolism transcriptional regulator PhnF); PhnG (Phosphonate C-P lyase system protein PhnG); phnH (Phosphonate C-P lyase system protein PhnH); ONH84914.1 (Carbon-phosphorus lyase complex subunit PhnI); ONH84915.1 (Carbon-phosphorus lyase); gsiA_11 (Phosphonate C-P lyase system protein PhnK); PhnL (Phosphonate C-P lyase system protein PhnL); ONH84918.1 (Phosphonate metabolism protein PhnM); phnN (Phosphonate metabolism protein/1,5-bisphosphokinase (PRPP-forming) Phn); ONH84504.1 (Hypothetical protein); ONH84505.1 (Hypothetical protein); ONH84506.1 (dTDP-glucose 4,6-dehydratase); ONH83738.1 (Phosphonate metabolism protein); ONH83779.1 (alpha-D-ribose 1-methylphosphonate 5-triphosphate diphosphatase); ONH83771.1 (Nucleoside triphosphate pyrophosphohydrolase); ONH83772.1 (MBL fold metallo-hydrolase); ONH83773.1 (LuxR family transcriptional regulator); ONH83309.1 (Chloramphenicol acetyltransferase)
Organic phosphonate metabolic process, and Organic phosphonate transport: phnC (Phosphonate ABC transporter ATP-binding protein); phnD (Phosphonate ABC transporter substrate-binding protein); PhnE (Phosphonate ABC transporter, permease protein PhnE); PhnE-2 (Phosphonate ABC transporter, permease protein PhnE); yurK (Phosphonate metabolism transcriptional regulator PhnF); PhnG (Phosphonate C-P lyase system protein PhnG); phnH (Phosphonate C-P lyase system protein PhnH); ONH84914.1 (Carbon-phosphorus lyase complex subunit PhnI); ONH84915.1 (Carbon-phosphorus lyase); gsiA_11 (Phosphonate C-P lyase system protein PhnK); PhnL (Phosphonate C-P lyase system protein PhnL); ONH84918.1 (Phosphonate metabolism protein PhnM); phnN (Phosphonate metabolism protein/1,5-bisphosphokinase (PRPP-forming) Phn); ONH83738.1 (Phosphonate metabolism protein); ONH83779.1 (alpha-D-ribose 1-methylphosphonate 5-triphosphate diphosphatase); ONH83309.1 (Chloramphenicol acetyltransferase)
Organic phosphonate metabolic process: yurK (Phosphonate metabolism transcriptional regulator PhnF); PhnG (Phosphonate C-P lyase system protein PhnG); phnH (Phosphonate C-P lyase system protein PhnH); ONH84914.1 (Carbon-phosphorus lyase complex subunit PhnI); ONH84915.1 (Carbon-phosphorus lyase); gsiA_11 (Phosphonate C-P lyase system protein PhnK); PhnL (Phosphonate C-P lyase system protein PhnL); ONH84918.1 (Phosphonate metabolism protein PhnM); phnN (Phosphonate metabolism protein/1,5-bisphosphokinase (PRPP-forming) Phn); ONH83738.1 (Phosphonate metabolism protein); ONH83779.1 (alpha-D-ribose 1-methylphosphonate 5-triphosphate diphosphatase)
Organic phosphonate metabolic process: PhnG (Phosphonate C-P lyase system protein PhnG); phnH (Phosphonate C-P lyase system protein PhnH); ONH84914.1 (Carbon-phosphorus lyase complex subunit PhnI); ONH84915.1 (Carbon-phosphorus lyase); gsiA_11 (Phosphonate C-P lyase system protein PhnK); PhnL (Phosphonate C-P lyase system protein PhnL)
Mostly uncharacterized, incl. Endonuclease activity, and AAA domain: ONH84851.1 (Hypothetical protein); ONH84873.1 (Hypothetical protein); ONH84874.1 (HxlR family transcriptional regulator); ONH84853.1 (3-beta hydroxysteroid dehydrogenase); ONH84624.1 (CoA transferase); ONH84627.1 (Hypothetical protein); ONH84628.1 (Hypothetical protein); ONH84213.1 (Hypothetical protein); APZ41_006320 (Recombinase family protein); ONH83943.1 (Hypothetical protein); ONH83166.1 (Hypothetical protein); ONH82803.1 (Hypothetical protein); ywnH_2 (GNAT family N-acetyltransferase); ONH82247.1 (SAM-dependent methyltransferase); ONH82248.1 (Hypothetical protein); ONH82249.1 (Hypothetical protein); ONH82250.1 (Murein L,D-transpeptidase); ONH82251.1 (Transcriptional initiation protein Tat); APZ41_016340 (Hypothetical protein); ONH82090.1 (Hypothetical protein); ONH82106.1 (Hypothetical protein); citT_1 (Hypothetical protein); ONH82093.1 (Amidohydrolase); ONH82094.1 (Hypothetical protein); ONH82095.1 (Hypothetical protein); ONH81895.1 (Hypothetical protein); ONH81896.1 (Cell filamentation protein Fic); ONH81897.1 (ATP-dependent endonuclease); ONH81898.1 (AAA family ATPase); ONH81862.1 (Hypothetical protein); ONH81863.1 (Hypothetical protein); ONH81779.1 (Hypothetical protein); ONH81174.1 (Hypothetical protein); APZ41_021495 (IS5 family transposase)
Mostly uncharacterized, incl. protein-DNA complex, and AAA domain: ONH84851.1 (Hypothetical protein); ONH84873.1 (Hypothetical protein); ONH84874.1 (HxlR family transcriptional regulator); ONH84853.1 (3-beta hydroxysteroid dehydrogenase); ONH84213.1 (Hypothetical protein); APZ41_006320 (Recombinase family protein); ONH83943.1 (Hypothetical protein); ONH83166.1 (Hypothetical protein); ONH82247.1 (SAM-dependent methyltransferase); ONH82248.1 (Hypothetical protein); ONH82249.1 (Hypothetical protein); ONH82250.1 (Murein L,D-transpeptidase); ONH82251.1 (Transcriptional initiation protein Tat); APZ41_016340 (Hypothetical protein); ONH82090.1 (Hypothetical protein); ONH82106.1 (Hypothetical protein); citT_1 (Hypothetical protein); ONH82093.1 (Amidohydrolase); ONH82094.1 (Hypothetical protein); ONH82095.1 (Hypothetical protein); ONH81895.1 (Hypothetical protein); ONH81896.1 (Cell filamentation protein Fic); ONH81897.1 (ATP-dependent endonuclease); ONH81898.1 (AAA family ATPase); ONH81862.1 (Hypothetical protein); ONH81863.1 (Hypothetical protein); ONH81174.1 (Hypothetical protein)
Mostly uncharacterized, incl. PGBD superfamily, and DNA methylase, adenine-specific: APZ41_006320 (Recombinase family protein); ONH82247.1 (SAM-dependent methyltransferase); ONH82248.1 (Hypothetical protein); ONH82249.1 (Hypothetical protein); ONH82250.1 (Murein L,D-transpeptidase); ONH82251.1 (Transcriptional initiation protein Tat); APZ41_016340 (Hypothetical protein); ONH82090.1 (Hypothetical protein); ONH82106.1 (Hypothetical protein); citT_1 (Hypothetical protein); ONH82093.1 (Amidohydrolase); ONH82094.1 (Hypothetical protein); ONH82095.1 (Hypothetical protein); ONH81174.1 (Hypothetical protein)
Mixed, incl. DNA methylase, adenine-specific, and Solute carrier family 13: APZ41_016340 (Hypothetical protein); ONH82090.1 (Hypothetical protein); ONH82106.1 (Hypothetical protein); citT_1 (Hypothetical protein); ONH82093.1 (Amidohydrolase); ONH82094.1 (Hypothetical protein); ONH82095.1 (Hypothetical protein)
Mixed, incl. PGBD superfamily, and Protein of unknown function DUF1028: ONH82247.1 (SAM-dependent methyltransferase); ONH82248.1 (Hypothetical protein); ONH82249.1 (Hypothetical protein); ONH82250.1 (Murein L,D-transpeptidase); ONH82251.1 (Transcriptional initiation protein Tat)
Lipid A biosynthesis: lpxD (UDP-3-O-(3-hydroxymyristoyl)glucosamine N-acyltransferase); fabZ_2 (3-hydroxyacyl-[acyl-carrier-protein] dehydratase FabZ); lpxA (acyl-[acyl-carrier-protein]--UDP-N- acetylglucosamine O-acyltransferas); ONH84519.1 (UDP-2,3-diacylglucosamine pyrophosphatase); lpxB (lipid-A-disaccharide synthase); lpxC (UDP-3-O-[3-hydroxymyristoyl] N-acetylglucosamine deacetylase)
Mostly uncharacterized, incl. AAA domain, and Fido domain: ONH84851.1 (Hypothetical protein); ONH84873.1 (Hypothetical protein); ONH84874.1 (HxlR family transcriptional regulator); ONH84853.1 (3-beta hydroxysteroid dehydrogenase); ONH84213.1 (Hypothetical protein); ONH83943.1 (Hypothetical protein); ONH83166.1 (Hypothetical protein); ONH81895.1 (Hypothetical protein); ONH81896.1 (Cell filamentation protein Fic); ONH81897.1 (ATP-dependent endonuclease); ONH81898.1 (AAA family ATPase); ONH81862.1 (Hypothetical protein); ONH81863.1 (Hypothetical protein)
Mixed, incl. NmrA-like family, and Response to tellurium ion: ONH84851.1 (Hypothetical protein); ONH84873.1 (Hypothetical protein); ONH84874.1 (HxlR family transcriptional regulator); ONH84853.1 (3-beta hydroxysteroid dehydrogenase); ONH84213.1 (Hypothetical protein); ONH83943.1 (Hypothetical protein); ONH83166.1 (Hypothetical protein)
Mixed, incl. AAA domain, and Fido domain: ONH81895.1 (Hypothetical protein); ONH81896.1 (Cell filamentation protein Fic); ONH81897.1 (ATP-dependent endonuclease); ONH81898.1 (AAA family ATPase); ONH81862.1 (Hypothetical protein); ONH81863.1 (Hypothetical protein)
Mixed, incl. CoA-transferase family III, and Acetyltransferase (GNAT) domain: ONH84624.1 (CoA transferase); ONH84627.1 (Hypothetical protein); ONH84628.1 (Hypothetical protein); ONH82803.1 (Hypothetical protein); ywnH_2 (GNAT family N-acetyltransferase); ONH81779.1 (Hypothetical protein)
Mixed, incl. HIT-like superfamily, and D-serine dehydratase-like domain: ONH84122.1 (Hypothetical protein); ONH84123.1 (Hypothetical protein); ONH84124.1 (Histidine triad nucleotide-binding protein); ONH84127.1 (Alanine racemase); ONH84128.1 (Hypothetical protein)
Mixed, incl. PmbA/TldA metallopeptidase domain 1, and Transmembrane secretion effector: ONH84223.1 (Hypothetical protein); ONH84273.1 (Type II restriction endonuclease); ONH84224.1 (Hypothetical protein); ONH84274.1 (Hypothetical protein); ONH84225.1 (Hypothetical protein); ONH84226.1 (Ferredoxin); ONH84024.1 (Modulator protein); ONH83663.1 (Na+/H+ antiporter); ONH83664.1 (MFS transporter); entS_1 (MFS transporter); ONH82450.1 (Hypothetical protein); ONH82451.1 (Gamma-glutamyl-gamma-aminobutyrate hydrolase); ONH82311.1 (ferredoxin--NADP(+) reductase); ONH82312.1 (Hypothetical protein); ONH82313.1 (GNAT family N-acetyltransferase); ONH82321.1 (Hypothetical protein); ONH82314.1 (GNAT family N-acetyltransferase); tldD (Metalloprotease TldD)
Mixed, incl. PmbA/TldA metallopeptidase domain 1, and Transmembrane secretion effector: ONH84024.1 (Modulator protein); ONH83663.1 (Na+/H+ antiporter); ONH83664.1 (MFS transporter); entS_1 (MFS transporter); ONH82450.1 (Hypothetical protein); ONH82451.1 (Gamma-glutamyl-gamma-aminobutyrate hydrolase); ONH82311.1 (ferredoxin--NADP(+) reductase); ONH82312.1 (Hypothetical protein); ONH82313.1 (GNAT family N-acetyltransferase); ONH82321.1 (Hypothetical protein); ONH82314.1 (GNAT family N-acetyltransferase); tldD (Metalloprotease TldD)
Mixed, incl. Transmembrane secretion effector, and Acetyltransferase (GNAT) domain: ONH83663.1 (Na+/H+ antiporter); ONH83664.1 (MFS transporter); entS_1 (MFS transporter); ONH82312.1 (Hypothetical protein); ONH82313.1 (GNAT family N-acetyltransferase); ONH82321.1 (Hypothetical protein); ONH82314.1 (GNAT family N-acetyltransferase)
PmbA/TldA metallopeptidase domain 1, and Peptidase C26: ONH84024.1 (Modulator protein); ONH82450.1 (Hypothetical protein); ONH82451.1 (Gamma-glutamyl-gamma-aminobutyrate hydrolase); ONH82311.1 (ferredoxin--NADP(+) reductase); tldD (Metalloprotease TldD)
Mixed, incl. DNA restriction-modification system, and Uncharacterized cysteine-rich protein YhjQ-like: ONH84223.1 (Hypothetical protein); ONH84273.1 (Type II restriction endonuclease); ONH84224.1 (Hypothetical protein); ONH84274.1 (Hypothetical protein); ONH84225.1 (Hypothetical protein); ONH84226.1 (Ferredoxin)
LysR, substrate-binding, and Cell death: fsr_1 (DNA topoisomerase III); ONH84617.1 (LysR family transcriptional regulator); hcaR_1 (LysR family transcriptional regulator); APZ41_004020 (Short-chain dehydrogenase); cynR_4 (Hypothetical protein); ONH84451.1 (LysR family transcriptional regulator); oxyR_2 (LysR family transcriptional regulator); ONH84315.1 (LysR family transcriptional regulator); ONH84075.1 (LysR family transcriptional regulator); ONH84061.1 (Hypothetical protein); ONH84062.1 (MFS transporter); ONH84063.1 (LysR family transcriptional regulator); cmpR_4 (LysR family transcriptional regulator); ONH83786.1 (Hypothetical protein); ONH83380.1 (LysR family transcriptional regulator); ONH83381.1 (Hypothetical protein); dmlR_1 (LysR family transcriptional regulator); ONH83153.1 (LysR family transcriptional regulator); abgR_1 (LysR family transcriptional regulator); yofA (LysR family transcriptional regulator); cmpR_2 (LysR family transcriptional regulator); ONH83006.1 (Hypothetical protein); ONH83007.1 (LysR family transcriptional regulator); ONH83012.1 (Hypothetical protein); APZ41_012375 (ATPase); ONH82793.1 (LysR family transcriptional regulator); cmpR_6 (Transcriptional regulator); ONH82658.1 (Dioxygenase); ONH82659.1 (LysR family transcriptional regulator); dmlR_5 (Hypothetical protein); ONH82510.1 (Hypothetical protein); dltB (Hypothetical protein); ONH82490.1 (Hypothetical protein); ONH82491.1 (LysR family transcriptional regulator); ONH82246.1 (LysR family transcriptional regulator); gltR_2 (LysR family transcriptional regulator); ONH82096.1 (Hypothetical protein); ONH82097.1 (Hypothetical protein); ONH82098.1 (LysR family transcriptional regulator); ONH82107.1 (Hypothetical protein); ONH82041.1 (Hypothetical protein); ONH82055.1 (Hypothetical protein); cysL_1 (LysR family transcriptional regulator); ampR_2 (LysR family transcriptional regulator); ONH81733.1 (LysR family transcriptional regulator); gltC_1 (Heme A synthase); ONH81617.1 (Hypothetical protein); yohK (Murein hydrolase effector protein LrgB); ONH81548.1 (Hypothetical protein); cynR_3 (Hypothetical protein); gcvA_1 (LysR family transcriptional regulator); ONH81473.1 (LysR family transcriptional regulator); ONH81353.1 (LysR family transcriptional regulator); ONH81333.1 (Hypothetical protein); ONH81293.1 (Transcriptional regulator)
LysR, substrate-binding, and Catalytic LigB subunit of aromatic ring-opening dioxygenase: ONH84617.1 (LysR family transcriptional regulator); hcaR_1 (LysR family transcriptional regulator); APZ41_004020 (Short-chain dehydrogenase); cynR_4 (Hypothetical protein); ONH84451.1 (LysR family transcriptional regulator); oxyR_2 (LysR family transcriptional regulator); ONH84315.1 (LysR family transcriptional regulator); ONH84075.1 (LysR family transcriptional regulator); ONH84061.1 (Hypothetical protein); ONH84062.1 (MFS transporter); ONH84063.1 (LysR family transcriptional regulator); cmpR_4 (LysR family transcriptional regulator); ONH83786.1 (Hypothetical protein); ONH83380.1 (LysR family transcriptional regulator); ONH83381.1 (Hypothetical protein); dmlR_1 (LysR family transcriptional regulator); ONH83153.1 (LysR family transcriptional regulator); abgR_1 (LysR family transcriptional regulator); yofA (LysR family transcriptional regulator); cmpR_2 (LysR family transcriptional regulator); ONH83006.1 (Hypothetical protein); ONH83007.1 (LysR family transcriptional regulator); ONH83012.1 (Hypothetical protein); APZ41_012375 (ATPase); ONH82793.1 (LysR family transcriptional regulator); cmpR_6 (Transcriptional regulator); ONH82658.1 (Dioxygenase); ONH82659.1 (LysR family transcriptional regulator); dmlR_5 (Hypothetical protein); ONH82510.1 (Hypothetical protein); ONH82246.1 (LysR family transcriptional regulator); gltR_2 (LysR family transcriptional regulator); ONH82096.1 (Hypothetical protein); ONH82097.1 (Hypothetical protein); ONH82098.1 (LysR family transcriptional regulator); ONH82107.1 (Hypothetical protein); ONH82041.1 (Hypothetical protein); ONH82055.1 (Hypothetical protein); cysL_1 (LysR family transcriptional regulator); ampR_2 (LysR family transcriptional regulator); ONH81733.1 (LysR family transcriptional regulator); ONH81548.1 (Hypothetical protein); cynR_3 (Hypothetical protein); gcvA_1 (LysR family transcriptional regulator); ONH81473.1 (LysR family transcriptional regulator); ONH81353.1 (LysR family transcriptional regulator); ONH81333.1 (Hypothetical protein); ONH81293.1 (Transcriptional regulator)
LysR substrate binding domain: ONH84617.1 (LysR family transcriptional regulator); hcaR_1 (LysR family transcriptional regulator); APZ41_004020 (Short-chain dehydrogenase); cynR_4 (Hypothetical protein); ONH84451.1 (LysR family transcriptional regulator); oxyR_2 (LysR family transcriptional regulator); ONH84315.1 (LysR family transcriptional regulator); ONH84075.1 (LysR family transcriptional regulator); ONH84061.1 (Hypothetical protein); ONH84062.1 (MFS transporter); ONH84063.1 (LysR family transcriptional regulator); cmpR_4 (LysR family transcriptional regulator); ONH83786.1 (Hypothetical protein); ONH83380.1 (LysR family transcriptional regulator); ONH83381.1 (Hypothetical protein); dmlR_1 (LysR family transcriptional regulator); ONH83153.1 (LysR family transcriptional regulator); abgR_1 (LysR family transcriptional regulator); yofA (LysR family transcriptional regulator); ONH83012.1 (Hypothetical protein); APZ41_012375 (ATPase); ONH82793.1 (LysR family transcriptional regulator); cmpR_6 (Transcriptional regulator); dmlR_5 (Hypothetical protein); ONH82510.1 (Hypothetical protein); ONH82246.1 (LysR family transcriptional regulator); gltR_2 (LysR family transcriptional regulator); ONH82096.1 (Hypothetical protein); ONH82097.1 (Hypothetical protein); ONH82098.1 (LysR family transcriptional regulator); ONH82107.1 (Hypothetical protein); cysL_1 (LysR family transcriptional regulator); ampR_2 (LysR family transcriptional regulator); ONH81733.1 (LysR family transcriptional regulator); ONH81548.1 (Hypothetical protein); cynR_3 (Hypothetical protein); gcvA_1 (LysR family transcriptional regulator); ONH81473.1 (LysR family transcriptional regulator); ONH81353.1 (LysR family transcriptional regulator); ONH81333.1 (Hypothetical protein); ONH81293.1 (Transcriptional regulator)
LysR substrate binding domain: ONH84617.1 (LysR family transcriptional regulator); hcaR_1 (LysR family transcriptional regulator); APZ41_004020 (Short-chain dehydrogenase); cynR_4 (Hypothetical protein); ONH84451.1 (LysR family transcriptional regulator); oxyR_2 (LysR family transcriptional regulator); ONH84315.1 (LysR family transcriptional regulator); ONH84075.1 (LysR family transcriptional regulator); ONH84061.1 (Hypothetical protein); ONH84062.1 (MFS transporter); ONH84063.1 (LysR family transcriptional regulator); cmpR_4 (LysR family transcriptional regulator); ONH83786.1 (Hypothetical protein); dmlR_1 (LysR family transcriptional regulator); ONH83153.1 (LysR family transcriptional regulator); abgR_1 (LysR family transcriptional regulator); yofA (LysR family transcriptional regulator); ONH83012.1 (Hypothetical protein); APZ41_012375 (ATPase); ONH82793.1 (LysR family transcriptional regulator); cmpR_6 (Transcriptional regulator); dmlR_5 (Hypothetical protein); ONH82510.1 (Hypothetical protein); ONH82246.1 (LysR family transcriptional regulator); gltR_2 (LysR family transcriptional regulator); ONH82107.1 (Hypothetical protein); cysL_1 (LysR family transcriptional regulator); ampR_2 (LysR family transcriptional regulator); ONH81733.1 (LysR family transcriptional regulator); ONH81548.1 (Hypothetical protein); cynR_3 (Hypothetical protein); gcvA_1 (LysR family transcriptional regulator); ONH81473.1 (LysR family transcriptional regulator); ONH81353.1 (LysR family transcriptional regulator); ONH81333.1 (Hypothetical protein); ONH81293.1 (Transcriptional regulator)
